MapMan bin: RNA processing > RNA surveillance > mRNA deadenylation-dependent decay > mRNA deadenylation > CCR4-NOT complex > component NOT2
Species: Chenopodium quinoa
Database: MapMan bin assignment (PLAZA 5.0)
Identifier: 16.4.2.1.2.4
Parent bin: RNA processing > RNA surveillance > mRNA deadenylation-dependent decay > mRNA deadenylation > CCR4-NOT complex

Genes assigned to this bin (4):
AUR62019347, LOC110729127, LOC110681926, AUR62017826
